Organism: Dioscorea dumetorum
Source: MapMan bin assignment (PLAZA 5.0)

Genes assigned to this bin (2):
- DDU102G0115
- DDU598G0002

MapMan bin: Amino acid metabolism > biosynthesis > glutamate family > glutamate-derived amino acids > ornithine > N-acetylglutamate kinase
Identifier: 4.1.1.1.1.2
Parent bin: Amino acid metabolism > biosynthesis > glutamate family > glutamate-derived amino acids > ornithine
